Coenzyme F0 biosynthesis in Conexivisphaera calida

Class: Cofactor biosynthesis. Proteins placed by automatic annotation (unreviewed entries).

Member: 5-amino-6-(D-ribitylamino)uracil--L-tyrosine 4-hydroxyphenyl transferase (EC 2.5.1.147). Genes: NAS2_0578 (A0A4P2VCV6)
  5-amino-6-(D-ribitylamino)uracil + L-tyrosine + S-adenosyl-L-methionine = 5-amino-5-(4-hydroxybenzyl)-6-(D-ribitylimino)-5,6-dihydrouracil + 2-iminoacetate + 5'-deoxyadenosine + L-methionine + H(+) [RHEA:55200]
Member: 7,8-didemethyl-8-hydroxy-5-deazariboflavin synthase (EC 4.3.1.32). Genes: NAS2_0577 (A0A4P2VBM5)
  5-amino-5-(4-hydroxybenzyl)-6-(D-ribitylimino)-5,6-dihydrouracil + S-adenosyl-L-methionine = 7,8-didemethyl-8-hydroxy-5-deazariboflavin + 5'-deoxyadenosine + L-methionine + NH4(+) + H(+) [RHEA:55204]
